Glycosylphosphatidylinositol-anchor biosynthesis in Ceratitis capitata

Class: Glycolipid biosynthesis. Proteins placed by automatic annotation (unreviewed entries).

Member: N-acetylglucosaminylphosphatidylinositol deacetylase (EC 3.5.1.89). Genes: PIGL (W8BKP1)
  a 6-(N-acetyl-alpha-D-glucosaminyl)-1-(1,2-diacyl-sn-glycero-3-phospho)-1D-myo-inositol + H2O = a 6-(alpha-D-glucosaminyl)-1-(1,2-diacyl-sn-glycero-3-phospho)-1D-myo-inositol + acetate [RHEA:11660]
Other members. Genes: GWT1 (W8AZ93), PIGV (W8B9G3), PIGM (W8BE37), PIGO (W8BEH6), PIGU (W8BLH2), PIGN (W8BRL1), PIGS (W8BSR2), PIGA (W8BT81), GPI8 (W8C4T3), CCAP1982_LOCUS2955 (A0A811U6W8), CCAP1982_LOCUS4424 (A0A811UCR6), CCAP1982_LOCUS8929 (A0A811UMM1), CCAP1982_LOCUS8926 (A0A811UMY7), CCAP1982_LOCUS9116 (A0A811UN61), CCAP1982_LOCUS8927 (A0A811UNM2), CCAP1982_LOCUS8931 (A0A811UNX5), CCAP1982_LOCUS8928 (A0A811UNZ4), CCAP1982_LOCUS13303 (A0A811V1G7), CCAP1982_LOCUS19448 (A0A811V615), CCAP1982_LOCUS14450 (A0A811V6G3), CCAP1982_LOCUS19784 (A0A811V8P2), CCAP1982_LOCUS21622 (A0A811VDZ9), CCAP1982_LOCUS22700 (A0A811VI08), CCAP1982_LOCUS21950 (A0A811VI63)
